# KN540724.1_FG002 targets (part 3 of 4)

Organism: Oryza longistaminata
Source: PlantRegMap
Method: promoter scan with the factor's binding motif, no further support

Genes with the motif in their promoter, continued:
KN539648.1_FG003, KN538813.1_FG013, KN539267.1_FG007, KN539507.1_FG002, KN539710.1_FG002, KN541497.1_FG002, KN539867.1_FG005, KN538884.1_FG021, KN539147.1_FG012, AMDW01066109.1_FG001, KN538691.1_FG141, KN539401.1_FG001, KN538884.1_FG020, KN539387.1_FG015, KN541411.1_FG001, AMDW01040763.1_FG001, KN539702.1_FG004, KN539557.1_FG004, KN542723.1_FG001, KN538755.1_FG037, KN540878.1_FG002, KN538726.1_FG036, KN538949.1_FG002, KN538894.1_FG060, KN538980.1_FG007,
KN538748.1_FG003, KN540400.1_FG006, KN538711.1_FG054, KN539328.1_FG002, KN538751.1_FG067, KN539627.1_FG005, KN538753.1_FG051, KN538988.1_FG007, KN538701.1_FG007, AMDW01039917.1_FG001, KN542369.1_FG001, KN540744.1_FG001, KN538733.1_FG056, KN539348.1_FG002, KN539550.1_FG011, AMDW01033098.1_FG001, KN538703.1_FG093, KN539501.1_FG004, KN538826.1_FG054, KN540444.1_FG001, AMDW01027105.1_FG001, KN539313.1_FG008, KN540176.1_FG006, KN540633.1_FG006, KN541025.1_FG001,
KN541550.1_FG002, KN538742.1_FG013, KN538911.1_FG005, KN538826.1_FG006, KN539968.1_FG003, KN538754.1_FG021, KN539666.1_FG001, KN541053.1_FG001, KN540067.1_FG010, KN539935.1_FG009, KN538690.1_FG117, KN540997.1_FG002, KN540905.1_FG004, KN538717.1_FG013, KN538695.1_FG006, KN538715.1_FG024, KN538838.1_FG021, KN539852.1_FG008, KN538817.1_FG005, KN539832.1_FG008, KN539864.1_FG006, KN541569.1_FG002, KN539494.1_FG007, KN542843.1_FG001, KN538742.1_FG009,
KN539608.1_FG005, KN539845.1_FG008, KN539331.1_FG006, KN538847.1_FG010, KN539509.1_FG001, KN539044.1_FG009, KN538967.1_FG005, AMDW01040874.1_FG001, KN539123.1_FG008, KN538684.1_FG199, KN538688.1_FG038, KN539185.1_FG005, KN538751.1_FG058, KN539407.1_FG001, KN538728.1_FG064, KN538998.1_FG002, KN538743.1_FG050, KN538732.1_FG007, KN540923.1_FG005, KN538930.1_FG010, KN538826.1_FG023, KN539333.1_FG006, KN539617.1_FG005, KN539870.1_FG003, KN541840.1_FG005,
KN541457.1_FG001, KN540817.1_FG003, KN538715.1_FG013, KN538985.1_FG012, KN538685.1_FG100, KN539158.1_FG003, KN538741.1_FG018, KN538817.1_FG012, KN538747.1_FG004, KN539498.1_FG013, KN538695.1_FG065, KN540810.1_FG003, KN539654.1_FG004, KN539753.1_FG004, KN541040.1_FG003, AMDW01037659.1_FG001, KN539678.1_FG009, KN538727.1_FG003, KN538823.1_FG036, KN540197.1_FG003, KN539571.1_FG005, KN542009.1_FG003, KN541094.1_FG002, KN538693.1_FG062, KN538821.1_FG003,
KN540985.1_FG003, KN538878.1_FG030, KN538710.1_FG105, KN540001.1_FG005, KN538948.1_FG009, KN540495.1_FG001, KN538708.1_FG041, KN538756.1_FG018, KN542256.1_FG002, KN538863.1_FG004, AMDW01035516.1_FG001, KN540027.1_FG002, KN539009.1_FG012, KN540721.1_FG005, KN539609.1_FG004, KN540145.1_FG003, KN538813.1_FG009, KN540278.1_FG001, KN540053.1_FG004, KN541929.1_FG001, KN539090.1_FG011, KN538740.1_FG061, KN538929.1_FG011, KN538919.1_FG006, KN539592.1_FG007,
KN540650.1_FG005, KN542129.1_FG001, KN539257.1_FG007, KN538681.1_FG010, KN539169.1_FG003, KN540506.1_FG005, KN539403.1_FG004, KN540894.1_FG001, KN539123.1_FG016, KN539050.1_FG010, KN544517.1_FG001, KN538783.1_FG007, KN538699.1_FG084, KN538682.1_FG074, KN542356.1_FG001, KN539077.1_FG013, KN538912.1_FG006, KN539040.1_FG001, KN539038.1_FG006, KN540101.1_FG001, KN540820.1_FG003, KN538846.1_FG029, KN539512.1_FG001, KN538818.1_FG006, KN538777.1_FG003,
KN539360.1_FG013, KN540167.1_FG002, KN539100.1_FG009, KN538713.1_FG053, KN539385.1_FG011, KN539097.1_FG012, KN539443.1_FG007, KN538920.1_FG028, KN540351.1_FG004, KN539902.1_FG008, KN540108.1_FG007, KN540796.1_FG003, KN540126.1_FG003, KN540350.1_FG004, KN539280.1_FG004, KN539069.1_FG001, KN538983.1_FG005, KN538700.1_FG054, KN538823.1_FG032, KN541791.1_FG002, KN539429.1_FG010, KN538932.1_FG014, KN538702.1_FG080, KN538851.1_FG009, KN540427.1_FG003,
KN541290.1_FG001, KN538714.1_FG001, KN540244.1_FG003, KN540997.1_FG001, AMDW01037343.1_FG001, KN541642.1_FG001, KN538860.1_FG019, KN538773.1_FG045, KN539495.1_FG012, KN539135.1_FG010, KN539177.1_FG011, KN539465.1_FG006, KN539176.1_FG010, KN539225.1_FG007, KN540901.1_FG001, KN540715.1_FG001, KN540585.1_FG001, KN540553.1_FG002, KN539058.1_FG006, KN540218.1_FG002, KN539585.1_FG002, KN538950.1_FG019, KN538856.1_FG008, KN538986.1_FG026, KN539055.1_FG003,
AMDW01073166.1_FG001, KN542659.1_FG001, KN539470.1_FG012, KN539170.1_FG006, KN538906.1_FG007, KN540169.1_FG003, KN542414.1_FG001, KN541066.1_FG003, KN538685.1_FG011, KN538822.1_FG003, AMDW01028609.1_FG001, KN538688.1_FG007, KN538750.1_FG018, KN539470.1_FG003, KN538742.1_FG005, KN539232.1_FG001, KN538799.1_FG036, KN539175.1_FG001, KN538852.1_FG034, KN539016.1_FG002, KN541519.1_FG001, KN538751.1_FG066, KN538952.1_FG010, KN538834.1_FG050, KN538813.1_FG004,
KN538771.1_FG010, KN538886.1_FG054, KN540544.1_FG002, KN539974.1_FG005, KN539067.1_FG004, KN538935.1_FG012, KN539764.1_FG008, KN539082.1_FG017, KN538985.1_FG021, KN539793.1_FG002, KN542379.1_FG002, KN538813.1_FG068, KN538992.1_FG007, KN539243.1_FG006, KN538756.1_FG073, KN540477.1_FG002, KN538726.1_FG012, KN539015.1_FG013, KN538840.1_FG031, KN539090.1_FG003, KN538761.1_FG011, KN539048.1_FG004, KN538725.1_FG107, KN538943.1_FG015, KN538758.1_FG010,
AMDW01026945.1_FG001, KN540569.1_FG001, KN538682.1_FG027, KN538985.1_FG020, KN540131.1_FG005, KN540520.1_FG003, KN538771.1_FG008, KN542143.1_FG003, KN539256.1_FG012, KN538956.1_FG014, KN541574.1_FG001, KN541208.1_FG001, KN539832.1_FG005, KN540239.1_FG001, KN542112.1_FG003, KN538684.1_FG047, KN538693.1_FG007, KN538959.1_FG012, KN538729.1_FG024, KN538826.1_FG011, KN539454.1_FG013, KN538777.1_FG020, KN540497.1_FG003, KN538700.1_FG052, KN541515.1_FG001,
KN538721.1_FG006, KN540335.1_FG004, KN541156.1_FG001, KN538741.1_FG001, KN538796.1_FG026, AMDW01039708.1_FG001, KN539320.1_FG006, KN539346.1_FG003, KN538977.1_FG008, KN538783.1_FG011, KN539803.1_FG001, KN539091.1_FG011, KN539587.1_FG001, KN538685.1_FG008, KN538841.1_FG016, KN539511.1_FG008, KN538743.1_FG002, KN539043.1_FG016, AMDW01044962.1_FG001, KN540131.1_FG003, AMDW01025627.1_FG001, KN538686.1_FG006, KN539591.1_FG002, KN538738.1_FG028, KN540168.1_FG002,
KN538683.1_FG028, KN538697.1_FG003, KN539441.1_FG008, KN539808.1_FG004, KN538966.1_FG018, KN541577.1_FG001, KN539626.1_FG001, KN538812.1_FG047, KN540005.1_FG003, KN539443.1_FG002, KN538920.1_FG026, KN542068.1_FG003, KN539456.1_FG002, KN539241.1_FG015, KN543523.1_FG001, KN539228.1_FG004, KN541388.1_FG001, KN539686.1_FG005, KN540016.1_FG003, KN538684.1_FG009, KN539439.1_FG008, KN538683.1_FG066, KN539228.1_FG006, KN538767.1_FG034, KN538731.1_FG062,
KN539334.1_FG001, KN538935.1_FG004, KN538691.1_FG045, KN541989.1_FG002, KN539994.1_FG002, KN538745.1_FG007, KN538681.1_FG063, KN538736.1_FG006, KN538957.1_FG018, AMDW01026557.1_FG001, KN539796.1_FG003, KN538790.1_FG049, KN539973.1_FG003, KN538974.1_FG006, KN541732.1_FG004, KN539348.1_FG001, KN539101.1_FG005, KN542242.1_FG001, KN538686.1_FG080, KN538701.1_FG102, KN539528.1_FG014, KN538725.1_FG016, AMDW01036071.1_FG001, KN539611.1_FG008, KN538959.1_FG003,
KN539007.1_FG007, KN540145.1_FG004, KN540968.1_FG003, KN538802.1_FG009, KN542651.1_FG002, KN540561.1_FG002, KN538691.1_FG140, KN539348.1_FG007, KN539421.1_FG001, KN539241.1_FG022, KN542468.1_FG001, KN539298.1_FG007, AMDW01039311.1_FG001, KN538973.1_FG005, KN539310.1_FG009, KN538697.1_FG010, KN540420.1_FG004, KN541360.1_FG004, KN538731.1_FG070, KN538688.1_FG150, KN540397.1_FG004, KN540006.1_FG001, KN542525.1_FG002, KN540025.1_FG007, KN539179.1_FG010,
KN541928.1_FG003, KN539178.1_FG004, KN540344.1_FG002, KN539013.1_FG018, KN538886.1_FG015, KN539333.1_FG005, KN539098.1_FG016, KN538688.1_FG102, KN539422.1_FG006, KN540706.1_FG003, KN538691.1_FG064, KN539186.1_FG015, KN538682.1_FG126, KN539433.1_FG003, KN539536.1_FG015, KN539437.1_FG009, KN539454.1_FG003, KN540608.1_FG003, KN538736.1_FG012, KN539216.1_FG013, KN541164.1_FG004, KN539360.1_FG007, KN539429.1_FG005, KN538681.1_FG020, KN541338.1_FG003,
KN538917.1_FG005, KN538780.1_FG001, KN539688.1_FG007, KN538769.1_FG030, KN539115.1_FG005, KN539313.1_FG001, KN538683.1_FG005, KN538898.1_FG027, KN538692.1_FG011, KN538969.1_FG014, KN541804.1_FG006, KN538758.1_FG042, KN539291.1_FG019, KN540870.1_FG003, KN538824.1_FG017, KN538933.1_FG012, KN540725.1_FG004, KN539062.1_FG005, KN541718.1_FG001, KN543562.1_FG001, KN538894.1_FG008, KN539625.1_FG010, KN539187.1_FG010, KN538756.1_FG014, KN539578.1_FG004,
KN539271.1_FG001, KN538893.1_FG041, KN538838.1_FG015, KN538703.1_FG056, KN539013.1_FG002, KN541470.1_FG005, KN539564.1_FG006, KN539879.1_FG006, KN538893.1_FG044, KN539100.1_FG017, KN539330.1_FG005, KN539619.1_FG005, KN538733.1_FG016, KN539914.1_FG003, AMDW01039071.1_FG001, KN542921.1_FG003, KN543005.1_FG001, KN541875.1_FG002, KN538908.1_FG005, AMDW01059853.1_FG001, KN539907.1_FG003, KN538685.1_FG153, KN538900.1_FG006, KN538725.1_FG067, KN539958.1_FG007,
KN539020.1_FG008, KN539271.1_FG009, KN540315.1_FG002, AMDW01053035.1_FG001, KN539336.1_FG009, KN544717.1_FG001, KN540651.1_FG002, KN539875.1_FG002, KN538873.1_FG011, KN538683.1_FG002, KN540114.1_FG006, KN538688.1_FG147, KN541211.1_FG001, KN539894.1_FG004, KN538724.1_FG058, KN538758.1_FG003, KN538721.1_FG009, KN539188.1_FG015, AMDW01038559.1_FG001, KN539692.1_FG008, KN540655.1_FG001, KN539142.1_FG010, KN539183.1_FG018, KN538741.1_FG008, KN539164.1_FG005,
KN538698.1_FG036, KN538986.1_FG015, KN539233.1_FG001, KN538830.1_FG004, KN539540.1_FG003, KN538844.1_FG020, KN540244.1_FG004, KN541491.1_FG004, KN542130.1_FG001, KN540972.1_FG003, KN540114.1_FG001, KN539623.1_FG002, KN539650.1_FG006, KN540477.1_FG001, KN539276.1_FG014, KN539805.1_FG003, KN538855.1_FG001, KN541610.1_FG002, KN541770.1_FG001, KN539060.1_FG007, KN539477.1_FG010, KN538858.1_FG005, KN540123.1_FG005, KN539513.1_FG004, KN538698.1_FG042,
KN538690.1_FG031, KN539619.1_FG002, KN539042.1_FG011, KN538814.1_FG004, KN539622.1_FG008, KN541470.1_FG003, KN538702.1_FG018, KN539741.1_FG003, KN538691.1_FG050, KN541605.1_FG001, KN538826.1_FG017, KN539656.1_FG005, KN543184.1_FG001, KN539284.1_FG004, KN539822.1_FG004, KN538759.1_FG023, KN540463.1_FG003, KN541471.1_FG002, KN538972.1_FG006, KN539432.1_FG013, KN539888.1_FG008, KN543334.1_FG001, KN538788.1_FG004, KN539626.1_FG004, KN539018.1_FG011,
KN538835.1_FG034, KN538970.1_FG012, KN540942.1_FG004, KN538815.1_FG042, KN539916.1_FG001, KN540550.1_FG002, KN538829.1_FG004, KN539032.1_FG005, KN543328.1_FG002, KN541734.1_FG001, KN539033.1_FG007, KN540336.1_FG004, KN541452.1_FG002, KN541193.1_FG001, KN538974.1_FG036, KN538985.1_FG010, KN538914.1_FG017, KN538766.1_FG014, KN539099.1_FG005, KN541025.1_FG004, KN538682.1_FG268, KN538795.1_FG012, KN538945.1_FG013, KN540825.1_FG004, KN539535.1_FG002,
KN539008.1_FG002, KN538827.1_FG026, KN538811.1_FG037, KN540073.1_FG001, KN538961.1_FG001, KN540256.1_FG001, KN538714.1_FG009, KN539450.1_FG005, KN538702.1_FG017, KN540363.1_FG002, KN539679.1_FG001, KN540886.1_FG002, KN541313.1_FG001, KN542764.1_FG001, KN538766.1_FG045, KN539147.1_FG011, KN538838.1_FG017, KN538707.1_FG062, KN540902.1_FG002, KN539055.1_FG007, KN538723.1_FG098, KN539353.1_FG008, KN538681.1_FG309, KN539813.1_FG003, KN541648.1_FG003,
KN540334.1_FG002, KN539526.1_FG009, KN538687.1_FG204, AMDW01062485.1_FG001, KN539358.1_FG006, AMDW01040065.1_FG001, KN538901.1_FG001, KN539064.1_FG005, KN540516.1_FG008, KN538760.1_FG007, KN539563.1_FG010, KN539646.1_FG003, KN538731.1_FG006, KN544177.1_FG001, KN539047.1_FG006, KN543111.1_FG002, KN539100.1_FG019, KN538758.1_FG019, KN542733.1_FG002, KN539727.1_FG005, KN538778.1_FG004, KN541429.1_FG003, KN538899.1_FG009, KN540219.1_FG003, KN539612.1_FG003,
KN540528.1_FG002, KN539453.1_FG011, KN539362.1_FG004, KN539931.1_FG004, KN539697.1_FG003, KN538739.1_FG005, KN540365.1_FG007, KN539841.1_FG006, KN539699.1_FG005, KN539930.1_FG003, KN538946.1_FG008, KN539752.1_FG006, KN538696.1_FG016, KN540864.1_FG001, KN539704.1_FG010, KN538711.1_FG039, KN539968.1_FG007, KN538791.1_FG040, KN539491.1_FG004, KN538768.1_FG001, KN539283.1_FG012, KN538875.1_FG010, KN542566.1_FG001, KN538747.1_FG041, KN538739.1_FG056,
KN539262.1_FG001, KN540744.1_FG003, AMDW01040804.1_FG001, KN539211.1_FG006, KN538692.1_FG008, KN538851.1_FG001, KN543762.1_FG001, KN538981.1_FG014, KN540066.1_FG003, KN539099.1_FG003, KN538991.1_FG002, KN538886.1_FG014, KN538711.1_FG044, KN539179.1_FG004, KN539322.1_FG006, KN538828.1_FG005, KN538686.1_FG132, KN538738.1_FG035, KN538749.1_FG004, KN542083.1_FG002, KN538890.1_FG013, KN540857.1_FG003, KN538725.1_FG019, KN539028.1_FG010, KN540864.1_FG002,
KN539790.1_FG008, AMDW01108086.1_FG001, KN538819.1_FG029, KN539557.1_FG003, KN538915.1_FG021, KN540761.1_FG002, KN542833.1_FG002, KN540159.1_FG007, KN538815.1_FG037, KN538794.1_FG001, KN540062.1_FG004, KN539893.1_FG007, KN547220.1_FG001, KN538915.1_FG003, KN539416.1_FG008, KN539364.1_FG005, KN538945.1_FG018, KN542067.1_FG002, KN538709.1_FG051, KN538983.1_FG007, KN539415.1_FG002, KN539820.1_FG001, KN539424.1_FG005, KN538818.1_FG016, KN538745.1_FG080,
AMDW01025737.1_FG001, KN539166.1_FG001, KN539417.1_FG002, KN538743.1_FG012, KN538705.1_FG006, KN540666.1_FG006, KN541410.1_FG002, KN540894.1_FG003, KN539054.1_FG004, KN538886.1_FG026, KN540060.1_FG008, KN538719.1_FG037, KN544098.1_FG001, KN539674.1_FG002, KN539942.1_FG002, KN538797.1_FG011, KN538717.1_FG051, KN538825.1_FG007, KN541657.1_FG001, KN539016.1_FG011, KN538909.1_FG020, KN539253.1_FG010, KN538681.1_FG015, KN540394.1_FG003, KN538752.1_FG002,
KN541281.1_FG004, KN538866.1_FG024, KN538740.1_FG043, KN539899.1_FG003, KN539263.1_FG006, KN539717.1_FG004, KN547035.1_FG001, KN538685.1_FG074, KN538696.1_FG019, KN538715.1_FG016, KN540934.1_FG001, KN544061.1_FG001, KN538826.1_FG002, KN540010.1_FG008, KN538809.1_FG014, KN538793.1_FG007, KN539138.1_FG007, KN538998.1_FG004, KN539525.1_FG007, KN539021.1_FG011, KN540872.1_FG001, KN538955.1_FG016, KN540440.1_FG002, KN538863.1_FG023, KN538952.1_FG003,
KN538725.1_FG060, KN541271.1_FG003, KN538859.1_FG044, KN539229.1_FG007, KN538994.1_FG008, KN538757.1_FG004, KN538822.1_FG043, KN540072.1_FG002, KN538841.1_FG021, KN538725.1_FG009, KN538813.1_FG051, KN539307.1_FG007, KN538814.1_FG014, KN539047.1_FG001, KN539010.1_FG005, KN538891.1_FG044, KN539203.1_FG003, KN541140.1_FG004, KN539795.1_FG007, KN541782.1_FG001, KN541091.1_FG002, KN539068.1_FG005, KN542880.1_FG001, KN538755.1_FG023, KN542085.1_FG001,
KN538721.1_FG022, KN538712.1_FG069, KN538710.1_FG016, KN539372.1_FG004, KN538932.1_FG010, KN538950.1_FG004, KN538689.1_FG057, KN540283.1_FG008, KN538896.1_FG007, KN538863.1_FG008, KN540141.1_FG006, KN539959.1_FG003, KN540609.1_FG002, KN540045.1_FG001, AMDW01040339.1_FG001, KN539312.1_FG010, KN538682.1_FG142, KN538956.1_FG003, KN538901.1_FG015, KN539288.1_FG016, KN538815.1_FG044, KN539291.1_FG021, KN539251.1_FG007, KN538797.1_FG014, KN538885.1_FG019,
KN539122.1_FG011, KN539853.1_FG003, KN541297.1_FG001, KN539762.1_FG006, KN539106.1_FG005, KN539397.1_FG006, KN540281.1_FG003, KN538820.1_FG007, KN538755.1_FG007, KN539251.1_FG009, KN544917.1_FG001, KN541039.1_FG002, KN538713.1_FG056, KN540027.1_FG001, KN546027.1_FG001, KN540255.1_FG008, KN538760.1_FG049, KN540425.1_FG003, KN538837.1_FG001, KN538962.1_FG006, KN538805.1_FG016, KN543413.1_FG002, KN544550.1_FG001, KN539796.1_FG007, KN538736.1_FG052,
AMDW01028067.1_FG001, KN539082.1_FG002, KN538990.1_FG004, KN538683.1_FG040, KN540864.1_FG009, KN539116.1_FG017, KN539685.1_FG006, KN538970.1_FG001, KN540832.1_FG004, KN539700.1_FG005, KN543014.1_FG001, KN538988.1_FG009, KN539582.1_FG004, KN538681.1_FG097, KN540203.1_FG009, KN539582.1_FG002, KN539476.1_FG006, KN539281.1_FG005, KN540253.1_FG001, KN538711.1_FG042, KN539840.1_FG002, KN539018.1_FG003, KN538895.1_FG034, KN538823.1_FG003, KN546471.1_FG001,
AMDW01126071.1_FG002, KN539426.1_FG003, KN539635.1_FG007, AMDW01033684.1_FG001, KN539289.1_FG007, KN538802.1_FG008, KN540500.1_FG001, KN539565.1_FG008, KN539655.1_FG002, KN539963.1_FG001, KN538769.1_FG029, KN540431.1_FG005, KN539080.1_FG010, KN538791.1_FG016, KN538925.1_FG009, KN539206.1_FG001, KN539003.1_FG010, KN538831.1_FG012, KN540345.1_FG007, KN540047.1_FG008, KN542159.1_FG001, KN539811.1_FG004, KN538986.1_FG027, KN539484.1_FG001, KN540211.1_FG005,
KN540172.1_FG002, KN539591.1_FG007, KN540613.1_FG001, KN539661.1_FG008, KN541699.1_FG005, KN539799.1_FG008, KN539120.1_FG012, KN538816.1_FG008, KN539992.1_FG001, KN538684.1_FG091, KN539133.1_FG012, AMDW01037919.1_FG001, KN540608.1_FG004, KN539341.1_FG003, KN538733.1_FG008, KN540715.1_FG003, KN540152.1_FG001, KN538737.1_FG003, KN538782.1_FG010, KN538945.1_FG011, KN538854.1_FG022, KN539013.1_FG023, KN538864.1_FG005, KN542736.1_FG002, KN541205.1_FG001,
KN541445.1_FG003, KN538771.1_FG014, KN538682.1_FG253, KN538924.1_FG005, KN538687.1_FG013, KN540136.1_FG001, KN540175.1_FG004, KN539175.1_FG002, KN540388.1_FG003, KN539044.1_FG016, KN539635.1_FG004, KN538816.1_FG044, KN539820.1_FG006, KN541218.1_FG002, KN540322.1_FG001, KN538799.1_FG010, KN538927.1_FG014, KN539724.1_FG010, KN538769.1_FG040, KN538850.1_FG008, KN541377.1_FG001, KN540700.1_FG003, KN538695.1_FG106, KN539859.1_FG002, KN540544.1_FG006,
KN541120.1_FG002, KN538728.1_FG026, KN545174.1_FG001, KN540871.1_FG001, KN539146.1_FG001, KN538942.1_FG004, KN540567.1_FG003, KN538965.1_FG008, KN538732.1_FG035, KN539178.1_FG009, KN538683.1_FG043, KN538781.1_FG012, KN539589.1_FG003, KN538753.1_FG008, KN538711.1_FG063, KN540827.1_FG003, KN538856.1_FG007, KN539375.1_FG005, KN538810.1_FG008, KN538961.1_FG007, KN538870.1_FG004, AMDW01033398.1_FG001, KN540286.1_FG005, KN538833.1_FG004, AMDW01055108.1_FG001,
KN539230.1_FG011, KN539768.1_FG005, KN539477.1_FG002, KN539407.1_FG010, KN539582.1_FG007, KN540511.1_FG002, AMDW01040308.1_FG001, KN538715.1_FG126, KN540576.1_FG008, KN538768.1_FG051, KN539332.1_FG004, KN540578.1_FG002, KN538909.1_FG017, KN539260.1_FG010, AMDW01030361.1_FG001, KN539055.1_FG013, KN540633.1_FG003, KN540409.1_FG003, KN538848.1_FG009, KN539511.1_FG001, KN538756.1_FG064, AMDW01112260.1_FG003, KN541151.1_FG003, KN540359.1_FG006, KN539028.1_FG001,
KN538849.1_FG031, KN539458.1_FG002, KN538769.1_FG025, KN540180.1_FG004, KN540004.1_FG001, KN538733.1_FG091, KN538765.1_FG008, KN539789.1_FG001, KN538711.1_FG108, KN542438.1_FG002, KN539805.1_FG002, KN539622.1_FG005, KN538872.1_FG034, KN538785.1_FG016, KN539047.1_FG008, KN539752.1_FG002, KN538955.1_FG018, KN538689.1_FG118, KN541524.1_FG005, KN538715.1_FG067, KN538873.1_FG001, KN539631.1_FG005, KN538897.1_FG001, KN540751.1_FG004, KN539983.1_FG002,
KN538780.1_FG053, KN538935.1_FG010, KN540514.1_FG001, KN538687.1_FG141, KN538975.1_FG009, KN538808.1_FG015, KN542997.1_FG001, KN539454.1_FG011, KN538883.1_FG032, KN540522.1_FG005, KN539788.1_FG004, KN539732.1_FG008, KN539179.1_FG009, KN539848.1_FG001, KN538692.1_FG080, KN538859.1_FG003, KN539571.1_FG004, KN544077.1_FG001, KN538683.1_FG172, KN539040.1_FG008, KN542599.1_FG001, KN539196.1_FG002, KN541612.1_FG001, KN541357.1_FG001, AMDW01034360.1_FG001,
KN539265.1_FG004, KN541422.1_FG004, KN539015.1_FG002, KN538737.1_FG004, KN538826.1_FG001, KN539149.1_FG004, KN543097.1_FG001, KN541102.1_FG001, KN539340.1_FG002, KN542662.1_FG001, KN538738.1_FG026, KN539206.1_FG006, KN539717.1_FG008, KN539660.1_FG006, KN540455.1_FG007, KN541722.1_FG002, KN539071.1_FG005, KN538752.1_FG066, KN539692.1_FG001, KN538707.1_FG001, KN538766.1_FG008, KN538684.1_FG157, KN538951.1_FG002, KN539153.1_FG006, KN540457.1_FG007,
KN540114.1_FG003, KN539891.1_FG001, KN539850.1_FG004, KN539706.1_FG011, KN538711.1_FG058, AMDW01030834.1_FG001, KN540044.1_FG003, KN538783.1_FG027, KN539280.1_FG003, KN540674.1_FG002, KN542290.1_FG002, KN539297.1_FG015, KN538727.1_FG013, KN538868.1_FG015, KN538707.1_FG009, KN539722.1_FG005, KN539693.1_FG002, KN541198.1_FG001, KN541804.1_FG004, KN539718.1_FG002, KN538836.1_FG008, KN538698.1_FG007, KN539186.1_FG001, KN541665.1_FG003, KN538715.1_FG051,
KN539240.1_FG007, KN539123.1_FG001, KN540186.1_FG007, KN541084.1_FG004, KN538778.1_FG015, AMDW01028958.1_FG001, KN542903.1_FG001, KN540547.1_FG002, KN539142.1_FG005, KN539330.1_FG001, KN539552.1_FG004, KN538857.1_FG024, KN538792.1_FG008, KN539000.1_FG006, KN539420.1_FG007, KN540429.1_FG001, KN538713.1_FG089, KN538916.1_FG012, KN539518.1_FG005, KN540037.1_FG003, KN538901.1_FG026, KN539159.1_FG007, KN540661.1_FG003, KN541059.1_FG001, KN538916.1_FG003,
KN539080.1_FG011, AMDW01024222.1_FG001, KN538953.1_FG002, KN539070.1_FG016, KN539209.1_FG006, AMDW01021606.1_FG001, KN539784.1_FG003, KN540960.1_FG001, KN540862.1_FG001, KN541061.1_FG001, KN538781.1_FG007, KN539070.1_FG005, KN538682.1_FG261, KN539644.1_FG006, KN539584.1_FG001, KN541576.1_FG003, KN538968.1_FG007, KN538942.1_FG014, KN539298.1_FG003, KN539919.1_FG001, KN540319.1_FG001, KN540752.1_FG003, AMDW01007556.1_FG001, KN538790.1_FG011, AMDW01040788.1_FG001,
KN539933.1_FG006, KN540770.1_FG002, KN538903.1_FG010, KN539619.1_FG009, KN539122.1_FG002, KN540663.1_FG001, KN538799.1_FG003, KN540672.1_FG001, KN538800.1_FG030, KN539265.1_FG005, KN539176.1_FG005, KN539393.1_FG004, KN539479.1_FG001, KN539195.1_FG001, KN539969.1_FG005, KN539304.1_FG003, KN539425.1_FG001, KN541719.1_FG001, KN542956.1_FG001, KN543388.1_FG001, KN539069.1_FG010, KN542236.1_FG001, KN538803.1_FG009, KN539535.1_FG003, KN539017.1_FG003,
KN539918.1_FG003, KN539142.1_FG004, KN538690.1_FG045, KN542919.1_FG001, KN539521.1_FG015, KN539027.1_FG009, KN541544.1_FG001, KN541154.1_FG003, KN538859.1_FG006, KN539100.1_FG005, KN539103.1_FG006, KN540041.1_FG003, KN538685.1_FG005, KN540483.1_FG001, KN539949.1_FG003, KN539632.1_FG005, KN538826.1_FG020, KN538897.1_FG010, KN540911.1_FG003, KN538696.1_FG052, KN540047.1_FG002, KN539091.1_FG002, KN540537.1_FG001, KN540393.1_FG003, KN540535.1_FG002,
KN538689.1_FG049, KN539045.1_FG008, KN539782.1_FG005, KN540100.1_FG005, KN541451.1_FG002, KN542298.1_FG001, KN539491.1_FG008, KN538917.1_FG008, AMDW01070205.1_FG001, KN541485.1_FG002, KN538695.1_FG011, KN539827.1_FG008, KN539019.1_FG008, KN542793.1_FG001, KN539051.1_FG012, KN539207.1_FG007, KN539643.1_FG002, KN538726.1_FG094, KN539057.1_FG003, KN538927.1_FG007, KN538942.1_FG009, KN538692.1_FG045, KN538681.1_FG002, AMDW01035152.1_FG001, KN542525.1_FG004,
KN538910.1_FG002, KN542686.1_FG004, KN539063.1_FG004, KN539706.1_FG012, KN540225.1_FG006, KN538691.1_FG003, KN538826.1_FG010, KN541290.1_FG002, KN538741.1_FG017, KN539202.1_FG007, KN538721.1_FG010, KN538712.1_FG102, KN539427.1_FG002, KN539946.1_FG001, KN539473.1_FG006, KN539793.1_FG006, KN538852.1_FG006, KN539449.1_FG011, KN541731.1_FG003, KN538721.1_FG102, KN539528.1_FG003, KN541219.1_FG004, KN539207.1_FG004, KN544527.1_FG001, KN540187.1_FG002,
KN538851.1_FG005, KN541241.1_FG002, KN538714.1_FG050, KN539300.1_FG005, KN542454.1_FG001, KN539086.1_FG003, KN541756.1_FG002, KN539925.1_FG007, KN541858.1_FG002, KN541120.1_FG001, KN538942.1_FG020, KN543624.1_FG001, KN539456.1_FG007, KN538857.1_FG025, AMDW01118107.1_FG001, KN539119.1_FG009, KN539403.1_FG010, KN540049.1_FG002, KN538703.1_FG098, KN539147.1_FG002, KN538766.1_FG009, KN538953.1_FG006, KN540185.1_FG001, KN539746.1_FG006, KN539146.1_FG005,
KN538778.1_FG059, KN538694.1_FG063, KN540402.1_FG003, KN540530.1_FG001, KN538920.1_FG019, KN538747.1_FG010, KN539386.1_FG009, KN540892.1_FG004, KN540113.1_FG008, KN539006.1_FG006, KN539287.1_FG012, KN539371.1_FG007, KN539034.1_FG003, KN541612.1_FG003, KN538852.1_FG005, KN538950.1_FG002, KN538715.1_FG055, KN539130.1_FG006, KN538797.1_FG003, KN541921.1_FG001, KN538693.1_FG015, KN544500.1_FG002, KN540524.1_FG002, KN538921.1_FG013, KN538807.1_FG018,
KN541287.1_FG002, KN538731.1_FG060, KN538701.1_FG008, KN539157.1_FG017, KN540841.1_FG001, KN540206.1_FG001, KN538795.1_FG004, KN541280.1_FG002, KN539033.1_FG017, KN538732.1_FG030, KN539289.1_FG009, KN540018.1_FG009, KN538848.1_FG010, KN539201.1_FG003, KN538834.1_FG012, KN539586.1_FG004, KN539295.1_FG004, KN538740.1_FG002, KN538759.1_FG031, KN539314.1_FG001, KN538711.1_FG062, KN539001.1_FG004, KN540109.1_FG004, AMDW01029772.1_FG001, KN539635.1_FG011
